Propanoate metabolism - Planococcus daihaiensis
KEGG pathway pdai00640
Organism: Planococcus daihaiensis (Prokaryotes > Bacteria > Bacilli > Planococcus)
The steps and any description are KEGG's general ones. This genome's genes are matched to them by orthology.
Only part of this genome's gene assignments is listed here.
Class: Metabolism > Carbohydrate metabolism

## Reactions
- (2S,3R)-3-Hydroxybutane-1,2,3-tricarboxylate <=> Succinate. (2S,3R)-3-Hydroxybutane-1,2,3-tricarboxylate <=> Pyruvate + Succinate (R00409, EC 4.1.3.30). Catalysed by isocitrate/methylisocitrate lyase: aceA (DHX103_03040).
- Propanoyl-CoA <=> Propionyladenylate. Propionyladenylate + CoA <=> AMP + Propanoyl-CoA (R00926, EC 6.2.1.1). Catalysed by acetyl-CoA synthetase: acsA (DHX103_14245).
- Propionyladenylate <=> Propanoate. ATP + Propanoate <=> Diphosphate + Propionyladenylate (R01354, EC 6.2.1.1). Catalysed by acetyl-CoA synthetase: acsA.
- Enzyme N6-(dihydrolipoyl)lysine => Enzyme N6-(lipoyl)lysine. Enzyme N6-(dihydrolipoyl)lysine + NAD+ <=> Enzyme N6-(lipoyl)lysine + NADH + H+ (R07618, EC 1.8.1.4). Catalysed by dihydrolipoyl dehydrogenase: lpdA (DHX103_02240).
- Succinate <=> Succinyl-CoA. ATP + Succinate + CoA <=> ADP + Orthophosphate + Succinyl-CoA (R00405, EC 6.2.1.5). Catalysed by succinyl-CoA synthetase alpha subunit: sucD (DHX103_01585); succinyl-CoA synthetase beta subunit: sucC (DHX103_01590).
